10 > 6 > 2 > 1
Solanum tuberosum, MapMan bin assignment (Mercator4 v7, UniTato)

Identifier: 10.6.2.1
Parent bin: Phytohormone action > gibberellin > perception and signal transduction

Genes assigned to this bin (3):
- Soltu.DM.06G000730
- Soltu.DM.01G037830
- Soltu.DM.09G022610
